One subsystem of AGORA2 Bacillus megaterium WSH 002, a genome-scale metabolic model of Bacillus megaterium WSH 002, version 2.01: 5 reactions and 13 genes.

- Menaquinol 8 + Phosphoadenosine phosphosulfate -> 2 H+ + Menaquinone 8 + adenosine 3,5-bismonophosphate(4-) + Sulfite in the cytosol. Adenosine phosphosulfate reductase (Menaquinol) (EC 1.8.4.8), encoded by 1006007.3.361_12.peg.
- 5 H+ + 3 NADPH + Sulfite -> 3 H2O + Hydrogen sulfide + 3 NADP+ in the cytosol. sulfite reductase (NADPH2) (EC 1.8.1.2), encoded by 1006007.3.2150_15.peg or 1006007.3.2151_14.peg.
- Reduced FMN + O2 + Taurine -> Aminoacetaldehyde + FMN + H2O + H+ + Sulfite in the cytosol. FMN-dependent monooxygenase taurine, encoded by BMWSH_RS02835 or BMWSH_RS20755 or BMWSH_RS08385. MetaNetX MNXR82821.
- H2O + Phosphoadenosine phosphosulfate + Reduced thioredoxin -> AMP + 2 H+ + phosphate + Sulfite + Oxidized thioredoxin in the cytosol. AMP,sulfite:thioredoxin-disulfide oxidoreductase(adenosine-5-phosphosulfate-forming) (EC 1.8.4.10), encoded by BMWSH_RS01755 and BMWSH_RS01755. MetaNetX MNXR81713.
- H+ + NADPH + Oxidized thioredoxin <-> NADP+ + Reduced thioredoxin in the cytosol. Thioredoxin reductase (EC 1.8.1.9), encoded by BMWSH_RS17635 or BMWSH_RS04585 or BMWSH_RS01580 or BMWSH_RS19695 or BMWSH_RS11795 or BMWSH_RS01090. MetaNetX MNXR84310.

Genes: 1006007.3.361_12.peg, BMWSH_RS01755, 1006007.3.2150_15.peg, 1006007.3.2151_14.peg, BMWSH_RS02835, BMWSH_RS20755, BMWSH_RS08385, BMWSH_RS17635, BMWSH_RS04585, BMWSH_RS01580, BMWSH_RS19695, BMWSH_RS11795, BMWSH_RS01090

Subsystem: Sulfur metabolism